Organism: Phyllostachys edulis
Source: MapMan bin assignment (PLAZA 5.0)

Genes assigned to this bin (15):
PH02Gene43372, PH02Gene43805, PH02Gene50311, PH02Gene49252, PH02Gene38172, PH02Gene16541, PH02Gene50465, PH02Gene25569, PH02Gene20377, PH02Gene47902, PH02Gene49251, PH02Gene49249, PH02Gene16540, PH02Gene07233, PH02Gene51278

MapMan bin: Protein translocation > mitochondrion > inner mitochondrion membrane TIM translocation system > component Tim17
Identifier: 23.2.3.4
Parent bin: Protein translocation > mitochondrion > inner mitochondrion membrane TIM translocation system
